Thiamine diphosphate biosynthesis in Paroceanicella profunda

Class: Cofactor biosynthesis. Proteins placed by automatic annotation (unreviewed entries).

Sub-pathway: thiamine phosphate from 4-amino-2-methyl-5-diphosphomethylpyrimidine and 4-methyl-5-(2-phosphoethyl)-thiazole
Step 1 of 1: thiamine phosphate synthase (EC 2.5.1.3). Genes: FDP22_18235 (A0A5B8FY38)
  2-[(2R,5Z)-2-carboxy-4-methylthiazol-5(2H)-ylidene]ethyl phosphate + 4-amino-2-methyl-5-(diphosphooxymethyl)pyrimidine + 2 H(+) = thiamine phosphate + CO2 + diphosphate [RHEA:47844]
  2-(2-carboxy-4-methylthiazol-5-yl)ethyl phosphate + 4-amino-2-methyl-5-(diphosphooxymethyl)pyrimidine + 2 H(+) = thiamine phosphate + CO2 + diphosphate [RHEA:47848]
  4-methyl-5-(2-phosphooxyethyl)-thiazole + 4-amino-2-methyl-5-(diphosphooxymethyl)pyrimidine + H(+) = thiamine phosphate + diphosphate [RHEA:22328]

Not placed at a step:
Member: thiazole synthase (EC 2.8.1.10). Genes: thiG (FDP22_18240, A0A5B8FIY4)
  [ThiS sulfur-carrier protein]-C-terminal-Gly-aminoethanethioate + 2-iminoacetate + 1-deoxy-D-xylulose 5-phosphate = [ThiS sulfur-carrier protein]-C-terminal Gly-Gly + 2-[(2R,5Z)-2-carboxy-4-methylthiazol-5(2H)-ylidene]ethyl phosphate + 2 H2O + H(+) [RHEA:26297]
Other members. Genes: thiD (FDP22_14500, A0A5B8FI33)
